Organism: Micromonas pusilla CCMP1545
Source: MpusillaCyc enzyme list, placed on PMN pathways by enzyme name (computationally predicted pathway/genome database)

Reactions in order:
1. L-serine <=> D-serine (EC 5.1.1.10, 5.1.1.18)
   enzyme: serine racemase, encoded by GENEMARK1.C_8_T10213
2. D-serine => 2-aminoprop-2-enoate + H2O
   enzyme: D-serine ammonia-lyase (pyruvate-forming), encoded by GENEMARK1.C_8_T10213
3. 2-aminoprop-2-enoate => 2-iminopropanoate (spontaneous)
4. 2-iminopropanoate + H2O => pyruvate + ammonium (EC 3.5.99.10; spontaneous)
   enzyme: 2-iminopropanoate deaminase, encoded by MICPUC2.EUGENE.0000010317, E_GW1.1.194.1

Genes (3): GENEMARK1.C_8_T10213, MICPUC2.EUGENE.0000010317, E_GW1.1.194.1

The pathway described above is: D-serine metabolism

Identifier: PWY-6196
Synonyms: serine racemization; D serine biosynthesis
Pathway class: D-Amino Acid Degradation; Other Amino Acid Biosynthesis
Sub-pathways: D-serine degradation
Linked pathways: L-serine -> L-serine biosynthesis I
Evidence in the reference record: experimental
References: PMID 19249065

Summary (from the reference record of this pathway):
D-Amino acids are synthesized by amino acid racemases that catalyze the racemization of L- and D-amino acids, and a number of the enzymes such as alanine, aspartate, glutamate, serine, and phenylalanine racemase have been isolated and their genes cloned from microorganisms. Serine racemase is a unique enzyme discovered in eukaryotes, which requires pyridoxal 5-phosphate (PLP) as a coenzyme [PMID 19249065]. In plants, a number of D-amino acids such as D-alanine, D-aspartate, and D-glutamate were detected in pea seedlings barley grain, blossoms of hops and tobacco leaves.
